Quorum sensing - Acidovorax radicis
KEGG pathway arad02024
Organism: Acidovorax radicis (Prokaryotes > Bacteria > Betaproteobacteria > Acidovorax)
Genes are placed on KEGG's reference pathway by orthology. The organism may not use every step.
Class: Cellular Processes > Cellular community - prokaryotes

Quorum sensing (QS) is a regulatory system that allows bacteria to share information about cell density and adjust gene expression accordingly. All QS bacteria produce and release chemical signal molecules called autoinducers (AIs) that increase in concentration as a function of cell density. The most commonly studied AIs belong to one of the following three categories: acylated homoserine lactones, also referred to as AI-1, used by Gram-negative bacteria; peptide signals, used by Gram-positive bacteria; and AI-2, used by both Gram-negative and Gram-positive bacteria. QS can be divided into at least 4 steps: production of AIs by the bacterial cell; release of AIs, either actively or passively, into the surrounding environment; recognition of AIs by specific receptors; and leading to changes in gene regulation once they exceed a threshold concentration. The processes controlled by QS include virulence, competence, conjugation, antibiotic production, motility, sporulation, and biofilm formation.

Interactions and regulation (reference wiring, genes placed by orthology):
KI609_04445 [glrK] activates KI609_04435 [glrR] by phosphorylation.

Genes:
hfq (KI609_08465): RNA chaperone Hfq [K03666]
KI609_20720: anthranilate synthase component I [K01657; EC 4.1.3.27]
KI609_20710: aminodeoxychorismate/anthranilate synthase component II [K01658; EC 4.1.3.27]
KI609_09630: GNAT family N-acetyltransferase [K13061; EC 2.3.1.184]
KI609_00310: 3-deoxy-7-phosphoheptulonate synthase [K01626; EC 2.5.1.54]
KI609_04320: 3-deoxy-7-phosphoheptulonate synthase [K01626; EC 2.5.1.54]
KI609_04445: HAMP domain-containing protein [K07711; EC 2.7.13.3]
KI609_04435: sigma 54-interacting transcriptional regulator [K07715]
flhD (KI609_17000): flagellar transcriptional regulator FlhD [K02403]
flhC (KI609_17005): flagellar transcriptional regulator FlhC [K02402]
kdpE (KI609_07100): two-component system response regulator KdpE [K07667]
KI609_12200: response regulator [K07667]
KI609_06800: ABC transporter substrate-binding protein [K02055]
KI609_08360: extracellular solute-binding protein [K02055]
KI609_12970: ABC transporter substrate-binding protein [K02055]
KI609_06820: ABC transporter permease [K02053]
KI609_12980: ABC transporter permease [K02053]
KI609_06825: ABC transporter permease [K02054]
KI609_12975: ABC transporter permease [K02054]
KI609_06830: ABC transporter ATP-binding protein [K02052]
KI609_12965: ABC transporter ATP-binding protein [K02052]
KI609_01170: ABC transporter substrate-binding protein [K01999]
KI609_02195: branched-chain amino acid ABC transporter substrate-binding protein [K01999]
KI609_02710: ABC transporter substrate-binding protein [K01999]
KI609_03575: ABC transporter substrate-binding protein [K01999]
KI609_07740: ABC transporter substrate-binding protein [K01999]
KI609_10950: ABC transporter substrate-binding protein [K01999]
KI609_11010: branched-chain amino acid ABC transporter substrate-binding protein [K01999]
KI609_12130: branched-chain amino acid ABC transporter substrate-binding protein [K01999]
KI609_13855: branched-chain amino acid ABC transporter substrate-binding protein [K01999]
KI609_15030: ABC transporter substrate-binding protein [K01999]
KI609_15440: substrate-binding domain-containing protein [K01999]
KI609_16215: branched-chain amino acid ABC transporter substrate-binding protein [K01999]
KI609_16250: branched-chain amino acid ABC transporter substrate-binding protein [K01999]
KI609_19125: ABC transporter substrate-binding protein [K01999]
KI609_20255: ABC transporter substrate-binding protein [K01999]
KI609_21505: ABC transporter substrate-binding protein [K01999]
KI609_22620: branched-chain amino acid ABC transporter substrate-binding protein [K01999]
KI609_01175: ABC transporter permease [K01997]
KI609_02720: branched-chain amino acid ABC transporter permease [K01997]
KI609_03600: branched-chain amino acid ABC transporter permease [K01997]
KI609_06325: branched-chain amino acid ABC transporter permease [K01997]
KI609_07745: branched-chain amino acid ABC transporter permease [K01997]
KI609_10945: branched-chain amino acid ABC transporter permease [K01997]
KI609_11015: branched-chain amino acid ABC transporter permease [K01997]
KI609_15025: branched-chain amino acid ABC transporter permease [K01997]
KI609_15425: branched-chain amino acid ABC transporter permease [K01997]
KI609_21500: branched-chain amino acid ABC transporter permease [K01997]
KI609_02715: branched-chain amino acid ABC transporter permease [K01998]
KI609_03595: branched-chain amino acid ABC transporter permease [K01998]
KI609_06330: ABC transporter ATP-binding protein [K01998]
KI609_07750: branched-chain amino acid ABC transporter permease [K01998]
KI609_10940: branched-chain amino acid ABC transporter permease [K01998]
KI609_11020: branched-chain amino acid ABC transporter permease [K01998]
KI609_15020: branched-chain amino acid ABC transporter permease [K01998]
KI609_15420: branched-chain amino acid ABC transporter permease [K01998]
KI609_21495: branched-chain amino acid ABC transporter permease [K01998]
KI609_01180: ABC transporter ATP-binding protein [K01995]
KI609_02725: ABC transporter ATP-binding protein [K01995]
KI609_03590: ABC transporter ATP-binding protein [K01995]
KI609_06335: ABC transporter ATP-binding protein [K01995]
KI609_07730: ABC transporter ATP-binding protein [K01995]
KI609_10935: ABC transporter ATP-binding protein [K01995]
KI609_11025: ABC transporter ATP-binding protein [K01995]
KI609_15015: ABC transporter ATP-binding protein [K01995]
KI609_15435: ABC transporter ATP-binding protein [K01995]
KI609_01185: ABC transporter ATP-binding protein [K01996]
KI609_02705: ABC transporter ATP-binding protein [K01996]
KI609_03585: ABC transporter ATP-binding protein [K01996]
KI609_06340: ABC transporter ATP-binding protein [K01996]
KI609_07735: ABC transporter ATP-binding protein [K01996]
KI609_10930: ABC transporter ATP-binding protein [K01996]
KI609_11030: ABC transporter ATP-binding protein [K01996]
KI609_15010: ABC transporter ATP-binding protein [K01996]
KI609_15430: ABC transporter ATP-binding protein [K01996]
KI609_21485: ABC transporter ATP-binding protein [K01996]
KI609_00970: AMP-binding protein [K01897; EC 6.2.1.3]
KI609_02205: AMP-binding protein [K01897; EC 6.2.1.3]
KI609_02730: AMP-binding protein [K01897; EC 6.2.1.3]
KI609_03155: AMP-binding protein [K01897; EC 6.2.1.3]
KI609_03580: long-chain fatty acid--CoA ligase [K01897; EC 6.2.1.3]
KI609_11765: long-chain fatty acid--CoA ligase [K01897; EC 6.2.1.3]
KI609_21315: long-chain-fatty-acid--CoA ligase [K01897; EC 6.2.1.3]
KI609_02750: Crp/Fnr family transcriptional regulator [K10914]
KI609_06295: Crp/Fnr family transcriptional regulator [K10914]
KI609_11000: Crp/Fnr family transcriptional regulator [K10914]
KI609_13810: Crp/Fnr family transcriptional regulator [K10914]
KI609_21865: Crp/Fnr family transcriptional regulator [K10914]
ribD (KI609_07605): bifunctional diaminohydroxyphosphoribosylaminopyrimidine deaminase/5-amino-6-(5-phosphoribosylamino)uracil reductase RibD [K11752; EC 3.5.4.26, 1.1.1.193]
KI609_01955: efflux transporter outer membrane subunit [K18139]
KI609_03630: TolC family protein [K18139]
KI609_11990: efflux transporter outer membrane subunit [K18139]
KI609_16660: efflux transporter outer membrane subunit [K18139]
KI609_20815: efflux transporter outer membrane subunit [K18139]
KI609_01390: ABC transporter substrate-binding protein [K02035]
KI609_04065: ABC transporter substrate-binding protein [K02035]
KI609_10565: ABC transporter substrate-binding protein [K02035]
KI609_18040: ABC transporter substrate-binding protein [K02035]
KI609_21710: ABC transporter substrate-binding protein [K02035]
KI609_04055: ABC transporter permease [K02033]
KI609_10560: ABC transporter permease [K02033]
KI609_18020: ABC transporter permease [K02033]
KI609_21715: ABC transporter permease [K02033]
KI609_04070: ABC transporter permease [K02034]
KI609_10555: ABC transporter permease [K02034]
KI609_18025: ABC transporter permease [K02034]
KI609_21720: ABC transporter permease [K02034]
KI609_04075: ABC transporter ATP-binding protein [K02031]
KI609_10570: ABC transporter ATP-binding protein [K02031]
KI609_18030: ABC transporter ATP-binding protein [K02031]
KI609_21725: ABC transporter ATP-binding protein [K02031]
KI609_04080: dipeptide ABC transporter ATP-binding protein [K02032]
KI609_18035: ABC transporter ATP-binding protein [K02032]
KI609_21730: ATP-binding cassette domain-containing protein [K02032]
yidC (KI609_22785): membrane protein insertase YidC [K03217]
secE (KI609_02005): preprotein translocase subunit SecE [K03073]
secG (KI609_07635): preprotein translocase subunit SecG [K03075]
secY (KI609_20490): preprotein translocase subunit SecY [K03076]
yajC (KI609_22325): preprotein translocase subunit YajC [K03210]
secA (KI609_18350): preprotein translocase subunit SecA [K03070; EC 7.4.2.8]
ftsY (KI609_05165): signal recognition particle-docking protein FtsY [K03110]
secB (KI609_05205): protein-export chaperone SecB [K03071]
ffh (KI609_04420): signal recognition particle protein [K03106; EC 3.6.5.4]
KI609_05930: phospholipase C, phosphocholine-specific [K01114; EC 3.1.4.3]
